Organism: Pasteurella testudinis DSM 23072. Proteins placed by automatic annotation (unreviewed entries).

Sub-pathway: L-tryptophan from chorismate
Step 1 of 5: anthranilate synthase (EC 4.1.3.27). Genes: SAMN05660772_01791 (A0A1W1UJ90)
  chorismate + L-glutamine = anthranilate + pyruvate + L-glutamate + H(+) [RHEA:21732]
Step 2 of 5: anthranilate phosphoribosyltransferase (EC 2.4.2.18). Genes: trpD (SAMN05660772_01788, A0A1W1UK47)
  N-(5-phospho-beta-D-ribosyl)anthranilate + diphosphate = 5-phospho-alpha-D-ribose 1-diphosphate + anthranilate [RHEA:11768]
Step 4 of 5: indole-3-glycerol-phosphate synthase (EC 4.1.1.48); phosphoribosylanthranilate isomerase (EC 5.3.1.24). Genes: trpC (SAMN05660772_01786, A0A1W1UJ50)
  1-(2-carboxyphenylamino)-1-deoxy-D-ribulose 5-phosphate + H(+) = (1S,2R)-1-C-(indol-3-yl)glycerol 3-phosphate + CO2 + H2O [RHEA:23476]
  N-(5-phospho-beta-D-ribosyl)anthranilate = 1-(2-carboxyphenylamino)-1-deoxy-D-ribulose 5-phosphate [RHEA:21540]
Step 5 of 5: tryptophan synthase (EC 4.2.1.20). Genes: trpA (SAMN05660772_01783, A0A1W1UJ35), trpB (SAMN05660772_01784, A0A1W1UK70)
  (1S,2R)-1-C-(indol-3-yl)glycerol 3-phosphate + L-serine = D-glyceraldehyde 3-phosphate + L-tryptophan + H2O [RHEA:10532]

Pathway: L-tryptophan biosynthesis (amino-acid biosynthesis) in Pasteurella testudinis DSM 23072.
